# Methane metabolism - Baekduia sp. Peel2402
KEGG pathway baek00680
Organism: Baekduia sp. Peel2402
Projected from a reference pathway through KEGG orthologs, so not all of it need apply to this organism.
Only part of this genome's gene assignments is listed here.
Class: Metabolism > Energy metabolism

Reactions
5-Amino-6-(1-D-ribitylamino)uracil => 5-Amino-5-(4-hydroxybenzyl)-6-(D-ribitylimino)-5,6-dihydrouracil. 5-Amino-6-(1-D-ribitylamino)uracil + L-Tyrosine + S-Adenosyl-L-methionine <=> 5-Amino-5-(4-hydroxybenzyl)-6-(D-ribitylimino)-5,6-dihydrouracil + Iminoglycine + L-Methionine + 5'-Deoxyadenosine (R12161, EC 2.5.1.147). Catalysed by FO synthase: cofH (ACT01A_06435).
5-Amino-5-(4-hydroxybenzyl)-6-(D-ribitylimino)-5,6-dihydrouracil => 7,8-Didemethyl-8-hydroxy-5-deazariboflavin. 5-Amino-5-(4-hydroxybenzyl)-6-(D-ribitylimino)-5,6-dihydrouracil + S-Adenosyl-L-methionine <=> 7,8-Didemethyl-8-hydroxy-5-deazariboflavin + Ammonia + L-Methionine + 5'-Deoxyadenosine (R12162, EC 4.3.1.32). Catalysed by FO synthase: cofH.
(2S)-Lactyl-2-diphospho-5'-guanosine + 7,8-Didemethyl-8-hydroxy-5-deazariboflavin => Coenzyme F420-0. 7,8-Didemethyl-8-hydroxy-5-deazariboflavin + (2S)-Lactyl-2-diphospho-5'-guanosine <=> Coenzyme F420-0 + GMP (R09398, EC 2.7.8.28). Catalysed by LPPG:FO 2-phospho-L-lactate transferase: cofD (ACT01A_06400).
Enolpyruvoyl-2-diphospho-5'-guanosine + 7,8-Didemethyl-8-hydroxy-5-deazariboflavin => Dehydro coenzyme F420-0. Enolpyruvoyl-2-diphospho-5'-guanosine + 7,8-Didemethyl-8-hydroxy-5-deazariboflavin <=> GMP + Dehydro coenzyme F420-0 (R12648, EC 2.7.8.28). Catalysed by LPPG:FO 2-phospho-L-lactate transferase: cofD.
